# RNA biosynthesis > organelle machinery > RNA polymerase activities > plastid-encoded RNA polymerase (PEP) complex > essential co-factor components > component PAP11/MURE

Organism: Setaria viridis
Source: MapMan bin assignment (PLAZA 5.0)

Genes assigned to this bin (1):
- LOC117837334 (UDP-N-acetylmuramoyl-L-alanyl-D-glutamate--2,6-diaminopimelate ligase MurE homolog, chloroplastic)

Identifier: 15.6.1.2.2.11
Parent bin: RNA biosynthesis > organelle machinery > RNA polymerase activities > plastid-encoded RNA polymerase (PEP) complex > essential co-factor components
